MapMan bin: Solute transport > primary active transport > P-type ATPase superfamily > P2 family > P2B-type calcium cation-transporting ATPase (ACA)
Species: Pisum sativum
Database: MapMan bin assignment (PLAZA 5.0)
Identifier: 24.1.2.2.2
Parent bin: Solute transport > primary active transport > P-type ATPase superfamily > P2 family

Genes assigned to this bin (12):
- Psat7g261120
- Psat5g307160
- Psat7g202160
- Psat3g061280
- Psat4g082120
- Psat1g143200
- Psat5g039280
- Psat7g055760
- Psat6g092520
- Psat5g257040
- Psat2g171320
- Psat7g261080
